D-alanine biosynthesis in Lujinxingia vulgaris

Class: Amino-acid biosynthesis. Proteins placed by automatic annotation (unreviewed entries).

Sub-pathway: D-alanine from L-alanine
Step 1 of 1: alanine racemase (EC 5.1.1.1). Genes: alr (FRC98_18120, A0A5C6XBK7)
  L-alanine = D-alanine [RHEA:20249]
